Photosynthesis > photophosphorylation > photosystem II > LHC-II complex > component LHCb5
Saccharum spontaneum, MapMan bin assignment (PLAZA 5.0)

Identifier: 1.1.1.1.3
Parent bin: Photosynthesis > photophosphorylation > photosystem II > LHC-II complex

Genes assigned to this bin (4):
- Sspon.05G0016910-1A
- Sspon.05G0016910-2B
- Sspon.05G0016910-3C
- Sspon.05G0016910-4D
